Organism: Davidia involucrata
Source: MapMan bin assignment (PLAZA 5.0)

Genes assigned to this bin (1):
- Dinv09444

MapMan bin: Cell cycle organisation > cell cycle control > cyclin-dependent regulation > cyclin activities > cyclin (CYCH)
Identifier: 13.1.1.1.5
Parent bin: Cell cycle organisation > cell cycle control > cyclin-dependent regulation > cyclin activities
